L-threonine degradation via oxydo-reductase pathway in Flagellimonas oceani

Class: Amino-acid degradation. Proteins placed by automatic annotation (unreviewed entries).

Sub-pathway: glycine from L-threonine
Step 2 of 2: glycine C-acetyltransferase (EC 2.3.1.29). Genes: kbl (GVT53_16460, A0A6G7J6N9)
  glycine + acetyl-CoA = (2S)-2-amino-3-oxobutanoate + CoA [RHEA:20736]
